Phytohormone action > gibberellin
Oryza sativa ssp. japonica, MapMan bin assignment (PLAZA 5.0)

Identifier: 11.6
Parent bin: Phytohormone action
Child terms with annotated genes: Phytohormone action > gibberellin > biosynthesis (23); Phytohormone action > gibberellin > perception and signal transduction (5); Phytohormone action > gibberellin > modification and degradation (12); Phytohormone action > gibberellin > transport (1)

Phytohormone action > gibberellin > biosynthesis (23):
LOC112936021, LOC4329724, LOC4341343, LOC4334841, LOC4350502, LOC4339885, LOC9269090, LOC4341347, LOC4323864, GA20OX3, LOC9266189, LOC4337968, LOC4329013, LOC4336960, LOC4352248, LOC4325003, LOC4336962, LOC4336959, CYP701A7, LOC4329728, LOC4335094, LOC4329729, LOC4341340

Phytohormone action > gibberellin > perception and signal transduction (5):
- LOC4339687 (protein SLENDER RICE1-LIKE 2-like)
- LOC4338764 (gibberellin receptor GID1-like)
- LOC4331940 (F-box protein SNE)
- LOC4333860 (DELLA protein SLR1-like)
- LOC4325922 (DELLA protein SLN1)

Phytohormone action > gibberellin > modification and degradation (12):
- Os05g0208550
- LOC4344303 (cytochrome P450 714B1)
- LOC4347916 (probable 2-oxoglutarate-dependent dioxygenase SLC2)
- LOC4351346 (cytochrome P450 714C2-like)
- LOC9266994 (gibberellin 2-beta-dioxygenase 2-like)
- LOC4346321 (probable 2-oxoglutarate-dependent dioxygenase SLC1)
- LOC4325145 (gibberellin 2-beta-dioxygenase 3-like)
- LOC4332734 (cytochrome P450 714B2)
- LOC4325537 (gibberellin 2-beta-dioxygenase 3-like)
- LOC4339131 (cytochrome P450 714D1-like)
- LOC4339600 (gibberellin 2-beta-dioxygenase 3-like)
- LOC4340899 (indole-3-acetate O-methyltransferase 1-like)

Phytohormone action > gibberellin > transport (1):
- LOC4340701 (protein NRT1/ PTR FAMILY 3.1)
